Polypeptide chain elongation in Aedoeadaptatus coxii

Class: Protein biosynthesis. Proteins placed by automatic annotation (unreviewed entries).

Other members. Genes: efp (HMPREF1863_00969, A0A134AFT9)
